DTDP-L-rhamnose biosynthesis in Bernardetia litoralis DSM 6794

Class: Carbohydrate biosynthesis. Proteins placed by automatic annotation (unreviewed entries).

Member: dTDP-4-dehydrorhamnose 3,5-epimerase (EC 5.1.3.13). Genes: Fleli_0474 (I4AG65)
  dTDP-4-dehydro-6-deoxy-alpha-D-glucose = dTDP-4-dehydro-beta-L-rhamnose [RHEA:16969]
Member: dTDP-4-dehydrorhamnose reductase (EC 1.1.1.133). Genes: Fleli_3435 (I4AP70)
  dTDP-beta-L-rhamnose + NADP(+) = dTDP-4-dehydro-beta-L-rhamnose + NADPH + H(+) [RHEA:21796]
